DTDP-L-rhamnose biosynthesis in Gluconacetobacter johannae

Class: Carbohydrate biosynthesis. Proteins placed by automatic annotation (unreviewed entries).

Member: dTDP-4-dehydrorhamnose 3,5-epimerase (EC 5.1.3.13). Genes: rfbC (HLH21_08805, A0A7W4J7I0)
  dTDP-4-dehydro-6-deoxy-alpha-D-glucose = dTDP-4-dehydro-beta-L-rhamnose [RHEA:16969]
Member: dTDP-4-dehydrorhamnose reductase (EC 1.1.1.133). Genes: rfbD (HLH21_08810, A0A7W4J792)
  dTDP-beta-L-rhamnose + NADP(+) = dTDP-4-dehydro-beta-L-rhamnose + NADPH + H(+) [RHEA:21796]
